Organism: Chryseobacterium potabilaquae. Proteins placed by automatic annotation (unreviewed entries).

Sub-pathway: 3-deoxy-D-manno-octulosonate from D-ribulose 5-phosphate
Step 2 of 3: 3-deoxy-8-phosphooctulonate synthase (EC 2.5.1.55). Genes: kdsA (CHRY9293_02738, A0A6N4XCA3)
  D-arabinose 5-phosphate + phosphoenolpyruvate + H2O = 3-deoxy-alpha-D-manno-2-octulosonate-8-phosphate + phosphate [RHEA:14053]

Pathway: 3-deoxy-D-manno-octulosonate biosynthesis (carbohydrate biosynthesis) in Chryseobacterium potabilaquae.
